Glutathione biosynthesis in Prochlorococcus marinus str. MIT 9211

Class: Sulfur metabolism. Proteins placed by automatic annotation (unreviewed entries).

Sub-pathway: glutathione from L-cysteine and L-glutamate
Step 2 of 2: glutathione synthase (EC 6.3.2.3). Genes: gshB (P9211_01961, A9BD39)
  gamma-L-glutamyl-L-cysteine + glycine + ATP = glutathione + ADP + phosphate + H(+) [RHEA:13557]
